Steroid degradation - Acinetobacter larvae
KEGG pathway ala00984
Organism: Acinetobacter larvae (Prokaryotes > Bacteria > other Gammaproteobacteria > Acinetobacter)
The steps and any description are KEGG's general ones. This genome's genes are matched to them by orthology.
Class: Metabolism > Xenobiotics biodegradation and metabolism

Reactions:
* 3-[(3aS,4S,5R,7aS)-5-Hydroxy-7a-methyl-1-oxooctahydro-1H-inden-4-yl]-3-oxopropanoyl-CoA => Acetyl-CoA + (3aS,4S,5R,7aS)-5-Hydroxy-7a-methyl-1-oxooctahydro-1H-indene-4-carboxyl-CoA. 3-[(3aS,4S,5R,7aS)-5-Hydroxy-7a-methyl-1-oxooctahydro-1H-inden-4-yl]-3-oxopropanoyl-CoA + CoA <=> (3aS,4S,5R,7aS)-5-Hydroxy-7a-methyl-1-oxooctahydro-1H-indene-4-carboxyl-CoA + Acetyl-CoA (R13479, EC 2.3.1.16). Catalysed by acetyl-CoA acyltransferase: fadA (BFG52_14975).
* 9-Carboxy-6-methyl-3,7-dioxononanoyl-CoA => Acetyl-CoA + 7-Carboxy-4-methyl-5-oxoheptanoyl-CoA. 9-Carboxy-6-methyl-3,7-dioxononanoyl-CoA + CoA <=> 7-Carboxy-4-methyl-5-oxoheptanoyl-CoA + Acetyl-CoA (R13483, EC 2.3.1.16). Catalysed by acetyl-CoA acyltransferase: fadA.
* 3,24-Dioxocholest-4-en-26-oyl-CoA => Propanoyl-CoA + 3-Oxochol-4-en-24-oyl-CoA. 3,24-Dioxocholest-4-en-26-oyl-CoA + CoA <=> 3-Oxochol-4-en-24-oyl-CoA + Propanoyl-CoA (R13467, EC 2.3.1.16). Catalysed by acetyl-CoA acyltransferase: fadA.
* 3,22-Dioxochol-4-en-24-oyl-CoA => Acetyl-CoA + 3-Oxopregnene-20-carboxyl-CoA. 3,22-Dioxochol-4-en-24-oyl-CoA + CoA <=> 3-Oxopregnene-20-carboxyl-CoA + Acetyl-CoA (R13471, EC 2.3.1.16). Catalysed by acetyl-CoA acyltransferase: fadA.
